A KEGG organism pathway
Organism: Aquibium oceanicum (Prokaryotes > Bacteria > Alphaproteobacteria > Aquibium)
Derived from the reference map by orthology, which does not show that the pathway is active here.

[Reaction sequence 1]
1. Acetyl-CoA + Oxaloacetate <=> Citrate. Citrate + CoA <=> Acetyl-CoA + H2O + Oxaloacetate (R00351, EC 2.3.3.1). Catalysed by citrate synthase: BSQ44_14715, BSQ44_23470, BSQ44_23475, BSQ44_06580, BSQ44_20505.
2. Citrate <=> cis-Aconitate. Citrate <=> cis-Aconitate + H2O (R01325, EC 4.2.1.3). Catalysed by aconitate hydratase: BSQ44_24670, BSQ44_25230.
3. cis-Aconitate <=> Isocitrate. Isocitrate <=> cis-Aconitate + H2O (R01900, EC 4.2.1.3). Catalysed by aconitate hydratase: BSQ44_24670, BSQ44_25230.
4. Isocitrate => Glyoxylate. Isocitrate <=> Succinate + Glyoxylate (R00479, EC 4.1.3.1). Catalysed by isocitrate/methylisocitrate lyase: BSQ44_19460.
5. Acetyl-CoA + Glyoxylate <=> (S)-Malate. (S)-Malate + CoA <=> Acetyl-CoA + H2O + Glyoxylate (R00472, EC 2.3.3.9). Catalysed by malate synthase: BSQ44_03540.
6. (S)-Malate <=> Oxaloacetate. (S)-Malate + NAD+ <=> Oxaloacetate + NADH + H+ (R00342, EC 1.1.1.37). Catalysed by malate dehydrogenase: BSQ44_00040.

[Reaction sequence 2]
1. Propanoyl-CoA => (S)-Methylmalonyl-CoA. ATP + Propanoyl-CoA + HCO3- <=> ADP + Orthophosphate + (S)-Methylmalonyl-CoA (R01859, EC 6.4.1.3). Catalysed by propionyl-CoA carboxylase alpha subunit: BSQ44_14045; propionyl-CoA carboxylase beta subunit: BSQ44_14115.
2. (S)-Methylmalonyl-CoA => (R)-Methylmalonyl-CoA. (R)-Methylmalonyl-CoA <=> (S)-Methylmalonyl-CoA (R02765, EC 5.1.99.1). Catalysed by methylmalonyl-CoA/ethylmalonyl-CoA epimerase: BSQ44_12540.
3. (R)-Methylmalonyl-CoA <=> Succinyl-CoA (R00833, EC 5.4.99.2). Catalysed by methylmalonyl-CoA mutase: BSQ44_08995, BSQ44_09000.

[Reaction sequence 3 (genes listed for only part of it)]
1. D-Ribulose 1,5-bisphosphate => 2-Phosphoglycolate + 3-Phospho-D-glycerate. Reaction R03140. No gene is listed for this step.
2. 2-Phosphoglycolate => Glycolate. 2-Phosphoglycolate + H2O <=> Glycolate + Orthophosphate (R01334, EC 3.1.3.18). Catalysed by phosphoglycolate phosphatase: BSQ44_22100, BSQ44_14455, BSQ44_20760.
3. Glycolate + Oxygen <=> Glyoxylate + Hydrogen peroxide (R00475, EC 1.1.3.15). Catalysed by glycolate dehydrogenase FAD-linked subunit: BSQ44_19220; glycolate dehydrogenase FAD-binding subunit: BSQ44_19205.
4. Hydrogen peroxide => Oxygen. 2 Hydrogen peroxide <=> Oxygen + 2 H2O (R00009, EC 1.11.1.6). Catalysed by catalase: BSQ44_21485.
5. From the product of step 3: Glyoxylate + L-Glutamate => 2-Oxoglutarate + Glycine. Glycine + 2-Oxoglutarate <=> Glyoxylate + L-Glutamate (R00372, EC 2.6.1.44). Catalysed by alanine-glyoxylate transaminase / serine-glyoxylate transaminase / serine-pyruvate transaminase: BSQ44_05935.
- Alternative to step 5: Glyoxylate => Glycine. L-Alanine + Glyoxylate <=> Pyruvate + Glycine (R00369, EC 2.6.1.44). Catalysed by alanine-glyoxylate transaminase / serine-glyoxylate transaminase / serine-pyruvate transaminase: BSQ44_05935.
6. Glycine => L-Serine. 5,10-Methylenetetrahydrofolate + Glycine + H2O <=> Tetrahydrofolate + L-Serine (R00945, EC 2.1.2.1). Catalysed by glycine hydroxymethyltransferase: glyA (BSQ44_17610).
7. L-Serine + Glyoxylate <=> Hydroxypyruvate + Glycine (R00588, EC 2.6.1.45). Catalysed by alanine-glyoxylate transaminase / serine-glyoxylate transaminase / serine-pyruvate transaminase: BSQ44_05935.
8. Hydroxypyruvate => D-Glycerate. D-Glycerate + NAD+ <=> Hydroxypyruvate + NADH + H+ (R01388, EC 1.1.1.26, 1.1.1.81). Catalysed by glyoxylate reductase: BSQ44_03095; glyoxylate/hydroxypyruvate reductase: BSQ44_02635. Alternatively: D-Glycerate + NADP+ <=> Hydroxypyruvate + NADPH + H+ (R01392, EC 1.1.1.79, 1.1.1.81). Catalysed by glyoxylate/hydroxypyruvate reductase: BSQ44_02635.
9. D-Glycerate => 3-Phospho-D-glycerate. Reaction R01514. No gene is listed for this step.
10. From the product of step 7: Glycine => Ammonia. Glycine + Tetrahydrofolate + NAD+ <=> 5,10-Methylenetetrahydrofolate + Ammonia + CO2 + NADH + H+ (R01221, EC 1.4.1.27). Catalysed by glycine cleavage system P protein (glycine dehydrogenase): BSQ44_12135; dihydrolipoyl dehydrogenase: BSQ44_21040, BSQ44_00920, BSQ44_15295; glycine cleavage system T protein (aminomethyltransferase): BSQ44_23655, BSQ44_12145; glycine cleavage system H protein: BSQ44_12140.

[Further reactions]
- Acetyl-CoA => Acetoacetyl-CoA. 2 Acetyl-CoA <=> CoA + Acetoacetyl-CoA (R00238, EC 2.3.1.16, 2.3.1.9). Catalysed by acetyl-CoA C-acetyltransferase: BSQ44_18815, BSQ44_20350, BSQ44_08950, BSQ44_21890, BSQ44_25095.
- Acetoacetyl-CoA => (R)-3-Hydroxybutanoyl-CoA. (R)-3-Hydroxybutanoyl-CoA + NADP+ <=> Acetoacetyl-CoA + NADPH + H+ (R01977, EC 1.1.1.36). Catalysed by acetoacetyl-CoA reductase: BSQ44_25100.
- (2S)-Ethylmalonyl-CoA <=> (2R)-Ethylmalonyl-CoA (R09979, EC 5.1.99.1). Catalysed by methylmalonyl-CoA/ethylmalonyl-CoA epimerase: BSQ44_12540.
- Formate <=> CO2. Formate + NAD+ <=> H+ + CO2 + NADH (R00519, EC 1.17.1.9). Catalysed by formate dehydrogenase major subunit: BSQ44_11145; formate dehydrogenase iron-sulfur subunit: BSQ44_11135; formate dehydrogenase subunit delta: BSQ44_11155; formate dehydrogenase subunit gamma: BSQ44_11130.
- Glycolate <=> Glyoxylate. Glycolate + NADP+ <=> Glyoxylate + NADPH + H+ (R00465, EC 1.1.1.79). Catalysed by glyoxylate/hydroxypyruvate reductase: BSQ44_02635.
- Glycolate => Glyoxylate. Glycolate + Acceptor <=> Glyoxylate + Reduced acceptor (R00476, EC 1.1.99.14). Catalysed by glycolate dehydrogenase FAD-linked subunit: BSQ44_19220; glycolate dehydrogenase FAD-binding subunit: BSQ44_19205.
- Glycolate <=> Glyoxylate. Glycolate + NAD+ <=> Glyoxylate + NADH + H+ (R00717, EC 1.1.1.26). Catalysed by glyoxylate reductase: BSQ44_03095.
- L-Glutamate => L-Glutamine. ATP + L-Glutamate + Ammonia <=> ADP + Orthophosphate + L-Glutamine (R00253, EC 6.3.1.2). Catalysed by glutamine synthetase: BSQ44_22155, BSQ44_19430, BSQ44_19475, BSQ44_11460, BSQ44_12060, BSQ44_20980, BSQ44_13175.
- Hydroxypyruvate <=> 2-Hydroxy-3-oxopropanoate (R01394, EC 5.3.1.22). Catalysed by hydroxypyruvate isomerase: BSQ44_22480.
- D-Glycerate => 2-Phospho-D-glycerate. D-Glycerate + ATP <=> 2-Phospho-D-glycerate + ADP (R08572, EC 2.7.1.165). Catalysed by glycerate 2-kinase: BSQ44_22475.
- Acetate => Acetyl-CoA. ATP + Acetate + CoA <=> AMP + Diphosphate + Acetyl-CoA (R00235, EC 6.2.1.1). Catalysed by acetyl-CoA synthetase: BSQ44_23020, BSQ44_23935.
- 4-Hydroxy-2-oxoglutarate <=> Pyruvate + Glyoxylate (R00470, EC 4.1.3.42). Catalysed by 2-dehydro-3-deoxyphosphogluconate aldolase / (4S)-4-hydroxy-2-oxoglutarate aldolase: BSQ44_21660.
- N-Formylderivatives => Formate. N-Formyl-L-glutamate + H2O <=> Formate + L-Glutamate (R00525, EC 3.5.1.68). Catalysed by N-formylglutamate deformylase: BSQ44_06730.
- N-Formylderivatives => Formate. 10-Formyltetrahydrofolate + H2O <=> Formate + Tetrahydrofolate (R00944, EC 3.5.1.10). Catalysed by formyltetrahydrofolate deformylase: BSQ44_08450.
- N-Formylderivatives => Formate. L-Formylkynurenine + H2O <=> Formate + L-Kynurenine (R01959, EC 3.5.1.9). Catalysed by arylformamidase: BSQ44_11215.

[Compounds on the reference map, across all species]
Oxygen; CO2; Ammonia; Pyruvate; Acetyl-CoA; L-Glutamate; 2-Oxoglutarate; Hydrogen peroxide; Acetate; Oxaloacetate; Glycine; Succinate; Glyoxylate; Formate; L-Glutamine; L-Serine; Succinyl-CoA; Propanoyl-CoA; Glycerone phosphate; Butanoyl-CoA; (S)-Malate; Citrate; Glycolate; Hydroxypyruvate; 3-Phospho-D-glycerate; Oxalate; D-Glycerate; Glycolaldehyde; Isocitrate; Oxalyl-CoA; Acetoacetyl-CoA; cis-Aconitate; meso-Tartaric acid; 2-Phospho-D-glycerate; (S)-Methylmalonyl-CoA; Formyl-CoA; Crotonoyl-CoA; Pentanoyl-CoA; (R,R)-Tartaric acid; Dihydroxyfumarate; 2-Phosphoglycolate; 4-Hydroxy-2-oxoglutarate; 2-Hydroxy-3-oxopropanoate; D-Ribulose 1,5-bisphosphate; (R)-Methylmalonyl-CoA; Ethylene glycol; Mesaconate; 3-Ethylmalate; 3-Oxalomalate; 3-Propylmalate; Formyl phosphate; 2-Hydroxy-3-oxoadipate; 2-Hydroxy-3-oxosuccinate; trans-2,3-Epoxysuccinate; (R)-3-Hydroxybutanoyl-CoA; L-threo-3-Methylaspartate; L-Malyl-CoA; L-erythro-3-Methylmalyl-CoA; 2-Methylfumaryl-CoA; N-Formylderivatives; (2S)-Ethylmalonyl-CoA; (2S)-Methylsuccinyl-CoA; (2R)-Ethylmalonyl-CoA; D-Ribulose 1-phosphate

Name of this pathway: Glyoxylate and dicarboxylate metabolism - Aquibium oceanicum
KEGG pathway meso00630
Class: Metabolism > Carbohydrate metabolism

[Modules complete in this genome]
- Glyoxylate cycle (M00012)
- Propanoyl-CoA metabolism, propanoyl-CoA => succinyl-CoA (M00741)
- Glycine cleavage system (M00621)

[Related pathways]
- Glycolysis / Gluconeogenesis; Citrate cycle (TCA cycle); Pentose phosphate pathway; Ascorbate and aldarate metabolism; Fatty acid degradation; Purine metabolism; Alanine, aspartate and glutamate metabolism; Glycine, serine and threonine metabolism; Pyruvate metabolism; Vitamin B6 metabolism; Nitrogen metabolism
